EMBL GEMs Streptomyces cacaoi subsp cacaoi NRRL B 1220: Fatty Acid Degradation
Organism: Streptomyces cacaoi subsp cacaoi NRRL B 1220
3 reactions and 5 genes.
The model file names no subsystems; reactions are grouped by the subsystem or pathway that their identifiers have in BiGG, VMH, KEGG or MetaCyc, so a group may be only a fragment of its pathway.

reaction | equation | compartment | EC | gene rule | PMID
Acyl-CoA dehydrogenase (butanoyl-CoA) | Crotonoyl-CoA + H+ + NADH => Butanoyl-CoA + NAD+ | cytosol | 1.3.99.2 | SCA03_RS11565 or SCA03_RS01100 or hsaA | -
Acyl-CoA dehydrogenase (hexanoyl-CoA) | H+ + Trans-Hex-2-enoyl-CoA + NADH => Hexanoyl-CoA (n-C6:0CoA) + NAD+ | cytosol | 1.3.1.44 | SCA03_RS01100 | -
Fatty acid  CoA ligase  tetradecanoate | ATP + CoA + Tetradecanoate (n-C14:0) => AMP + Diphosphate + Tetradecanoyl-CoA (n-C14:0CoA) | cytosol | - | WP_086815271.1 or SCA03_RS18620 | -

Genes: SCA03_RS11565, SCA03_RS01100, hsaA, WP_086815271.1, SCA03_RS18620